Pathway: Tryptophan metabolism - Streptomyces malaysiensis HNM0141
KEGG pathway ssoi00380
Organism: Streptomyces malaysiensis HNM0141 (Prokaryotes > Bacteria > Actinomycetota > Streptomyces)
Derived from the reference map by orthology, which does not show that the pathway is active here.
Class: Metabolism > Amino acid metabolism

Reactions:
* L-Tryptophan => L-Formylkynurenine. L-Tryptophan + Oxygen <=> L-Formylkynurenine (R00678, EC 1.13.11.11). Catalysed by tryptophan 2,3-dioxygenase: I1A49_24545, I1A49_36930.
* 3-Hydroxy-L-kynurenine => 3-Hydroxyanthranilate. 3-Hydroxy-L-kynurenine + H2O <=> 3-Hydroxyanthranilate + L-Alanine (R02668, EC 3.7.1.3). Catalysed by kynureninase: kynU (I1A49_24550).
* 5-Hydroxy-L-tryptophan => Serotonin. 5-Hydroxy-L-tryptophan <=> Serotonin + CO2 (R02701, EC 4.1.1.28). Catalysed by aromatic-L-amino-acid/L-tryptophan decarboxylase: I1A49_44420.
* L-Tryptophan => Tryptamine. L-Tryptophan <=> Tryptamine + CO2 (R00685, EC 4.1.1.105, 4.1.1.28). Catalysed by aromatic-L-amino-acid/L-tryptophan decarboxylase: I1A49_44420.
* L-Tryptophan => Indole. L-Tryptophan + H2O <=> Indole + Pyruvate + Ammonia (R00673, EC 4.1.99.1). Catalysed by tryptophanase: I1A49_19875.
* 2-Aminophenol => 2-Aminophenoxazin-3-one. 4 2-Aminophenol + 3 Oxygen <=> 2 2-Aminophenoxazin-3-one + 6 H2O (R00074, EC 1.10.3.4). Catalysed by o-aminophenol oxidase: I1A49_44770.
* 3-Hydroxyanthranilate => Cinnavalininate. 2 3-Hydroxyanthranilate + 4 Oxygen <=> Cinnavalininate + 2 Superoxide + 2 Hydrogen peroxide + 2 H+ (R02670, EC 1.11.1.21, 1.11.1.6). Catalysed by catalase: I1A49_03505, I1A49_29505, I1A49_34475; catalase-peroxidase: katG (I1A49_37545).
* Indole-3-acetaldehyde => Indole-3-acetate. Indole-3-acetaldehyde + NAD+ + H2O <=> Indole-3-acetate + NADH + H+ (R02678, EC 1.2.1.3). Catalysed by aldehyde dehydrogenase (NAD+): I1A49_14490, I1A49_20025, I1A49_21770, I1A49_43255.
* (Indol-3-yl)acetamide => Indole-3-acetate. (Indol-3-yl)acetamide + H2O <=> Indole-3-acetate + Ammonia (R03096, EC 3.5.1.4). Catalysed by amidase: I1A49_01980, I1A49_09000, I1A49_20240, I1A49_22450, I1A49_43165, I1A49_44970.
* 3-Indoleacetonitrile => Indole-3-acetate. 3-Indoleacetonitrile + 2 H2O <=> Indole-3-acetate + Ammonia (R03093, EC 3.5.5.1). Catalysed by nitrilase: I1A49_45110.
* 3-Indoleacetonitrile => (Indol-3-yl)acetamide. (Indol-3-yl)acetamide <=> 3-Indoleacetonitrile + H2O (R04020, EC 4.2.1.84). Catalysed by nitrile hydratase subunit alpha: nthA (I1A49_03345); nitrile hydratase subunit beta: nthB (I1A49_03350).
* L-Formylkynurenine => Formylanthranilate. L-Formylkynurenine + H2O <=> Formylanthranilate + L-Alanine (R03936, EC 3.7.1.3). Catalysed by kynureninase: kynU.
* L-Kynurenine => Anthranilate. L-Kynurenine + H2O <=> Anthranilate + L-Alanine (R00987, EC 3.7.1.3). Catalysed by kynureninase: kynU.
* 3-Hydroxykynurenamine => 4,8-Dihydroxyquinoline. 3-Hydroxykynurenamine + Oxygen <=> 4,8-Dihydroxyquinoline + Ammonia + Hydrogen peroxide (R04907, EC 1.4.3.4). Catalysed by monoamine oxidase: I1A49_08275.
* 2-Oxoadipate => Glutaryl-CoA. 2-Oxoadipate + CoA + NAD+ <=> Glutaryl-CoA + CO2 + NADH + H+ (R01933, EC 1.2.1.-). Catalysed by dihydrolipoyl dehydrogenase: lpdA (I1A49_13675), lpdA (I1A49_40695); 2-oxoglutarate dehydrogenase E2 component (dihydrolipoamide succinyltransferase): I1A49_03805.
* Glutaryl-CoA => Crotonoyl-CoA. Glutaryl-CoA + Electron-transferring flavoprotein <=> Crotonoyl-CoA + Reduced electron-transferring flavoprotein + CO2 (R02488, EC 1.3.8.6). Catalysed by glutaryl-CoA dehydrogenase: I1A49_11615.
* Crotonoyl-CoA => (S)-3-Hydroxybutanoyl-CoA. (S)-3-Hydroxybutanoyl-CoA <=> Crotonoyl-CoA + H2O (R03026, EC 4.2.1.17). Catalysed by enoyl-CoA hydratase: I1A49_30785; 3-hydroxyacyl-CoA dehydrogenase / enoyl-CoA hydratase / 3-hydroxybutyryl-CoA epimerase: I1A49_35415.
* (S)-3-Hydroxybutanoyl-CoA => Acetoacetyl-CoA. (S)-3-Hydroxybutanoyl-CoA + NAD+ <=> Acetoacetyl-CoA + NADH + H+ (R01975, EC 1.1.1.35). Catalysed by 3-hydroxyacyl-CoA dehydrogenase / enoyl-CoA hydratase / 3-hydroxybutyryl-CoA epimerase: I1A49_35415.
* Acetoacetyl-CoA => Acetyl-CoA. 2 Acetyl-CoA <=> CoA + Acetoacetyl-CoA (R00238, EC 2.3.1.16, 2.3.1.9). Catalysed by acetyl-CoA C-acetyltransferase: I1A49_07190, I1A49_14540, I1A49_19760, I1A49_30385, I1A49_35410, I1A49_39535.
* 5-Hydroxykynurenine => 5-Hydroxykynurenamine. 5-Hydroxykynurenamine + CO2 <=> 5-Hydroxykynurenine (R04909, EC 4.1.1.28). Catalysed by aromatic-L-amino-acid/L-tryptophan decarboxylase: I1A49_44420.
* 5-Hydroxykynurenamine => 4,6-Dihydroxyquinoline. 5-Hydroxykynurenamine + H2O + Oxygen <=> 4,6-Dihydroxyquinoline + Ammonia + Hydrogen peroxide + H2O (R04908, EC 1.4.3.4). Catalysed by monoamine oxidase: I1A49_08275.
* Serotonin => 5-Hydroxyindoleacetaldehyde. Serotonin + H2O + Oxygen <=> 5-Hydroxyindoleacetaldehyde + Ammonia + Hydrogen peroxide (R02908, EC 1.4.3.4). Catalysed by monoamine oxidase: I1A49_08275.
* 5-Hydroxyindoleacetaldehyde => 5-Hydroxyindoleacetate. 5-Hydroxyindoleacetaldehyde + NAD+ + H2O <=> 5-Hydroxyindoleacetate + H+ + NADH (R04903, EC 1.2.1.3). Catalysed by aldehyde dehydrogenase (NAD+): I1A49_14490, I1A49_20025, I1A49_21770, I1A49_43255.
* Tryptamine => Indole-3-acetaldehyde. Tryptamine + H2O + Oxygen <=> Indole-3-acetaldehyde + Ammonia + Hydrogen peroxide (R02173, EC 1.4.3.4). Catalysed by monoamine oxidase: I1A49_08275.
